Pathway: Glycolysis / Gluconeogenesis - Agromyces badenianii
KEGG pathway agm00010
Organism: Agromyces badenianii (Prokaryotes > Bacteria > Actinomycetota > Agromyces)
Genes are placed on KEGG's reference pathway by orthology. The organism may not use every step.
Class: Metabolism > Carbohydrate metabolism

Glycolysis is the process of converting glucose into pyruvate and generating small amounts of ATP (energy) and NADH (reducing power). It is a central pathway that produces important precursor metabolites: six-carbon compounds of glucose-6P and fructose-6P and three-carbon compounds of glycerone-P, glyceraldehyde-3P, glycerate-3P, phosphoenolpyruvate, and pyruvate. Acetyl-CoA, another important precursor metabolite, is produced by oxidative decarboxylation of pyruvate. When the enzyme genes of this pathway are examined in completely sequenced genomes, the reaction steps of three-carbon compounds from glycerone-P to pyruvate form a conserved core module, which is found in almost all organisms and which sometimes contains operon structures in bacterial genomes. Gluconeogenesis is a synthesis pathway of glucose from noncarbohydrate precursors. It is essentially a reversal of glycolysis with minor variations of alternative paths.

## Glycolysis (Embden-Meyerhof pathway), glucose => pyruvate (module M00001, complete in this genome)
(1) alpha-D-Glucose => alpha-D-Glucose 6-phosphate. ATP + alpha-D-Glucose <=> ADP + alpha-D-Glucose 6-phosphate (R01786, EC 2.7.1.2). Catalysed by glucokinase: DCE93_06300, DCE93_11010, DCE93_11045. Alternatively: Polyphosphate + alpha-D-Glucose <=> Polyphosphate + alpha-D-Glucose 6-phosphate (R02189, EC 2.7.1.63). Catalysed by polyphosphate glucokinase: DCE93_07130.
(2) alpha-D-Glucose 6-phosphate <=> D-Fructose 6-phosphate (R13199, EC 5.3.1.9). Catalysed by glucose-6-phosphate isomerase: DCE93_07890.
(3) D-Fructose 6-phosphate => D-Fructose 1,6-bisphosphate. ATP + D-Fructose 6-phosphate <=> ADP + D-Fructose 1,6-bisphosphate (R00756, EC 2.7.1.11). Catalysed by ATP-dependent phosphofructokinase / diphosphate-dependent phosphofructokinase: DCE93_05255.
(4) D-Fructose 1,6-bisphosphate <=> Glycerone phosphate + D-Glyceraldehyde 3-phosphate (R01068, EC 4.1.2.13). Catalysed by fructose-bisphosphate aldolase, class II: DCE93_03895.
(5) Glycerone phosphate <=> D-Glyceraldehyde 3-phosphate. D-Glyceraldehyde 3-phosphate <=> Glycerone phosphate (R01015, EC 5.3.1.1). Catalysed by triosephosphate isomerase (TIM): DCE93_07920.
(6) D-Glyceraldehyde 3-phosphate <=> 3-Phospho-D-glyceroyl phosphate. D-Glyceraldehyde 3-phosphate + Orthophosphate + NAD+ <=> 3-Phospho-D-glyceroyl phosphate + NADH + H+ (R01061, EC 1.2.1.12). Catalysed by glyceraldehyde 3-phosphate dehydrogenase (phosphorylating): gap (DCE93_07930), DCE93_10185, gap (DCE93_12615).
(7) 3-Phospho-D-glyceroyl phosphate <=> 3-Phospho-D-glycerate. ATP + 3-Phospho-D-glycerate <=> ADP + 3-Phospho-D-glyceroyl phosphate (R01512, EC 2.7.2.3). Catalysed by phosphoglycerate kinase: pgk (DCE93_07925).
(8) 3-Phospho-D-glycerate <=> 2-Phospho-D-glycerate. 2-Phospho-D-glycerate <=> 3-Phospho-D-glycerate (R01518, EC 5.4.2.11). Catalysed by 2,3-bisphosphoglycerate-dependent phosphoglycerate mutase: DCE93_10830.
(9) 2-Phospho-D-glycerate <=> Phosphoenolpyruvate. 2-Phospho-D-glycerate <=> Phosphoenolpyruvate + H2O (R00658, EC 4.2.1.11). Catalysed by enolase 1/2/3: DCE93_03725.
(10) Phosphoenolpyruvate => Pyruvate. ATP + Pyruvate <=> ADP + Phosphoenolpyruvate (R00200, EC 2.7.1.40). Catalysed by pyruvate kinase: pyk (DCE93_08000).

## Gluconeogenesis, oxaloacetate => fructose-6P (module M00003, complete in this genome)
(1) Oxaloacetate => Phosphoenolpyruvate. GTP + Oxaloacetate <=> GDP + Phosphoenolpyruvate + CO2 (R00431, EC 4.1.1.32). Catalysed by phosphoenolpyruvate carboxykinase (GTP): DCE93_10155. Alternatively: ITP + Oxaloacetate <=> IDP + Phosphoenolpyruvate + CO2 (R00726, EC 4.1.1.32). Catalysed by phosphoenolpyruvate carboxykinase (GTP): DCE93_10155.
(2) Phosphoenolpyruvate <=> 2-Phospho-D-glycerate. Reaction R00658 (DCE93_03725), as in step 9 of module M00001.
(3) 2-Phospho-D-glycerate <=> 3-Phospho-D-glycerate. Reaction R01518 (DCE93_10830), as in step 8 of module M00001.
(4) 3-Phospho-D-glycerate <=> 3-Phospho-D-glyceroyl phosphate. Reaction R01512 (pgk), as in step 7 of module M00001.
(5) 3-Phospho-D-glyceroyl phosphate <=> D-Glyceraldehyde 3-phosphate. Reaction R01061 (gap, DCE93_10185), as in step 6 of module M00001.
(6) D-Glyceraldehyde 3-phosphate <=> Glycerone phosphate. Reaction R01015 (DCE93_07920), as in step 5 of module M00001.
(7) Glycerone phosphate + D-Glyceraldehyde 3-phosphate <=> D-Fructose 1,6-bisphosphate. Reaction R01068 (DCE93_03895), as in step 4 of module M00001.
(8) D-Fructose 1,6-bisphosphate => D-Fructose 6-phosphate. D-Fructose 1,6-bisphosphate + H2O <=> D-Fructose 6-phosphate + Orthophosphate (R00762, EC 3.1.3.11). Catalysed by fructose-1,6-bisphosphatase II: glpX (DCE93_03900), glpX (DCE93_03905).

## Pyruvate oxidation, pyruvate => acetyl-CoA (module M00307, complete in this genome)
(1) Pyruvate + Thiamin diphosphate => 2-(alpha-Hydroxyethyl)thiamine diphosphate. Pyruvate + Thiamin diphosphate <=> 2-(alpha-Hydroxyethyl)thiamine diphosphate + CO2 (R00014, EC 1.2.4.1). Catalysed by pyruvate dehydrogenase E1 component: aceE (DCE93_07080).
(2) 2-(alpha-Hydroxyethyl)thiamine diphosphate + Enzyme N6-(lipoyl)lysine <=> [Dihydrolipoyllysine-residue acetyltransferase] S-acetyldihydrolipoyllysine + Thiamin diphosphate (R03270, EC 1.2.4.1). Catalysed by pyruvate dehydrogenase E1 component: aceE.
(3) [Dihydrolipoyllysine-residue acetyltransferase] S-acetyldihydrolipoyllysine <=> Acetyl-CoA + Enzyme N6-(dihydrolipoyl)lysine. Acetyl-CoA + Enzyme N6-(dihydrolipoyl)lysine <=> CoA + [Dihydrolipoyllysine-residue acetyltransferase] S-acetyldihydrolipoyllysine (R02569, EC 2.3.1.12). Catalysed by pyruvate dehydrogenase E2 component (dihydrolipoyllysine-residue acetyltransferase): sucB (DCE93_07190).
* Alternative to steps 1-3: Pyruvate => Acetyl-CoA. Pyruvate + CoA + NAD+ <=> Acetyl-CoA + CO2 + NADH + H+ (R00209, EC 1.2.1.104). Catalysed by pyruvate dehydrogenase E1 component: aceE; dihydrolipoyl dehydrogenase: lpdA (DCE93_07195), lpdA (DCE93_13425); pyruvate dehydrogenase E2 component (dihydrolipoyllysine-residue acetyltransferase): sucB.
(4) Enzyme N6-(dihydrolipoyl)lysine <=> Enzyme N6-(lipoyl)lysine. Enzyme N6-(dihydrolipoyl)lysine + NAD+ <=> Enzyme N6-(lipoyl)lysine + NADH + H+ (R07618, EC 1.8.1.4). Catalysed by dihydrolipoyl dehydrogenase: lpdA.

## Further reactions
* alpha-D-Glucose <=> beta-D-Glucose (R01602, EC 5.1.3.3). Catalysed by aldose 1-epimerase: DCE93_10935.
* beta-D-Glucose => beta-D-Glucose 6-phosphate. ATP + beta-D-Glucose <=> ADP + beta-D-Glucose 6-phosphate (R01600, EC 2.7.1.2). Catalysed by glucokinase: DCE93_06300, DCE93_11010, DCE93_11045.
* beta-D-Glucose => beta-D-Glucose 6-phosphate. Polyphosphate + beta-D-Glucose <=> Polyphosphate + beta-D-Glucose 6-phosphate (R02187, EC 2.7.1.63). Catalysed by polyphosphate glucokinase: DCE93_07130.
* alpha-D-Glucose 6-phosphate <=> beta-D-Glucose 6-phosphate (R02739, EC 5.3.1.9). Catalysed by glucose-6-phosphate isomerase: DCE93_07890.
* alpha-D-Glucose 6-phosphate <=> beta-D-Fructose 6-phosphate (R02740, EC 5.3.1.9). Catalysed by glucose-6-phosphate isomerase: DCE93_07890.
* D-Fructose 6-phosphate <=> D-Fructose 1,6-bisphosphate. Diphosphate + D-Fructose 6-phosphate <=> Orthophosphate + D-Fructose 1,6-bisphosphate (R00764, EC 2.7.1.90). Catalysed by ATP-dependent phosphofructokinase / diphosphate-dependent phosphofructokinase: DCE93_05255.
* Acetate => Acetyl-CoA. ATP + Acetate + CoA <=> AMP + Diphosphate + Acetyl-CoA (R00235, EC 6.2.1.1). Catalysed by acetyl-CoA synthetase: acs (DCE93_10315).
* Acetaldehyde <=> Acetate. Acetaldehyde + NAD+ + H2O <=> Acetate + NADH + H+ (R00710, EC 1.2.1.3). Catalysed by aldehyde dehydrogenase (NAD+): DCE93_05205.
* Acetaldehyde <=> Acetate. Acetaldehyde + NADP+ + H2O <=> Acetate + NADPH + H+ (R00711, EC 1.2.1.-). Catalysed by aldehyde dehydrogenase: DCE93_05330.
* (S)-Lactate <=> Pyruvate. (S)-Lactate + NAD+ <=> Pyruvate + NADH + H+ (R00703, EC 1.1.1.27). Catalysed by L-lactate dehydrogenase: DCE93_11190.
* D-Glucose 1-phosphate <=> alpha-D-Glucose 6-phosphate (R00959, EC 5.4.2.2). Catalysed by phosphoglucomutase: DCE93_01160.
* Salicin 6-phosphate => beta-D-Glucose 6-phosphate. Salicin 6-phosphate + H2O <=> Salicyl alcohol + beta-D-Glucose 6-phosphate (R05134, EC 3.2.1.86). Catalysed by 6-phospho-beta-glucosidase: DCE93_10420.
* Arbutin 6-phosphate => beta-D-Glucose 6-phosphate. Arbutin 6-phosphate + H2O <=> Hydroquinone + beta-D-Glucose 6-phosphate (R05133, EC 3.2.1.86). Catalysed by 6-phospho-beta-glucosidase: DCE93_10420.

## Compounds on the reference map, across all species
Pyruvate; Acetyl-CoA; D-Glucose; Acetate; Oxaloacetate; Thiamin diphosphate; Phosphoenolpyruvate; Acetaldehyde; D-Fructose 6-phosphate; D-Glucose 1-phosphate; Glycerone phosphate; D-Glyceraldehyde 3-phosphate; (S)-Lactate; 3-Phospho-D-glycerate; beta-D-Glucose; 3-Phospho-D-glyceroyl phosphate; alpha-D-Glucose; D-Fructose 1,6-bisphosphate; Ethanol; 2-Phospho-D-glycerate; alpha-D-Glucose 6-phosphate; 2,3-Bisphospho-D-glycerate; beta-D-Glucose 6-phosphate; Salicin; 2-(alpha-Hydroxyethyl)thiamine diphosphate; Arbutin; Arbutin 6-phosphate; Salicin 6-phosphate; Enzyme N6-(lipoyl)lysine; Enzyme N6-(dihydrolipoyl)lysine; [Dihydrolipoyllysine-residue acetyltransferase] S-acetyldihydrolipoyllysine

## Modules complete in this genome
* Glycolysis, core module involving three-carbon compounds (M00002)
* Gluconeogenesis, oxaloacetate => fructose-6P (M00003)
* Glycolysis (Embden-Meyerhof pathway), glucose => pyruvate (M00001)
* Pyruvate oxidation, pyruvate => acetyl-CoA (M00307)

## Related pathways
* Citrate cycle (TCA cycle); Pentose phosphate pathway; Starch and sucrose metabolism; Pyruvate metabolism; Propanoate metabolism; Carbon fixation by Calvin cycle
